# Mismatch repair - Sporosarcina sp. P33
KEGG pathway spor03430
Organism: Sporosarcina sp. P33 (Prokaryotes > Bacteria > Bacilli > Sporosarcina)
Genes are placed on KEGG's reference pathway by orthology. The organism may not use every step.
Class: Genetic Information Processing > Replication and repair

## Genes
* SporoP33_14650: DNA mismatch repair protein MutS [K03555]
* SporoP33_01945: recombination and DNA strand exchange inhibitor protein [K07456]
* SporoP33_14655: DNA mismatch repair protein MutL [K03572]
* SporoP33_05970: ATP-dependent DNA helicase PcrA [K03657; EC 5.6.2.4]
* SporoP33_09875: hypothetical protein [K03657; EC 5.6.2.4]
* SporoP33_00375: exodeoxyribonuclease VII large subunit [K03601; EC 3.1.11.6]
* SporoP33_00380: exodeoxyribonuclease VII small subunit [K03602; EC 3.1.11.6]
* SporoP33_01270: single-stranded-DNA-specific exonuclease RecJ [K07462; EC 3.1.-.-]
* SporoP33_04650: single-stranded DNA-binding protein [K03111]
* SporoP33_09150: single-stranded DNA-binding protein [K03111]
* SporoP33_02305: hypothetical protein [K02337; EC 2.7.7.7]
* polC (SporoP33_14455): PolC-type DNA polymerase III [K03763; EC 2.7.7.7]
* SporoP33_09245: DNA polymerase III subunit beta [K02338; EC 2.7.7.7]
* SporoP33_09375: DNA polymerase III subunit gamma/tau [K02343; EC 2.7.7.7]
* SporoP33_15585: DNA polymerase III subunit delta [K02340; EC 2.7.7.7]
* SporoP33_09485: DNA polymerase III subunit delta' [K02341; EC 2.7.7.7]
* SporoP33_02610: DNA polymerase III subunit epsilon [K02342; EC 2.7.7.7]
* SporoP33_06490: hypothetical protein [K02342; EC 2.7.7.7]
* ligA (SporoP33_05965): DNA ligase (NAD(+)) LigA [K01972; EC 6.5.1.2]
